Succinyl-CoA degradation in Paxillus rubicundulus Ve08.2h10

Class: Ketone metabolism. Proteins placed by automatic annotation (unreviewed entries).

Sub-pathway: acetoacetyl-CoA from succinyl-CoA
Step 1 of 1: 3-oxoacid CoA-transferase (EC 2.8.3.5). Genes: PAXRUDRAFT_826726 (A0A0D0DE70)
  a 3-oxo acid + succinyl-CoA = a 3-oxoacyl-CoA + succinate [RHEA:24564]
